2-oxoisovalerate dehydrogenase subunit alpha, mitochondrial (Pyruvate dehydrogenase E1 component subunit alpha, testis-specific form, mitochondrial, Pdha2, UniProt P35487)

Organism: Mus musculus
EC: 1.2.4.1

Function:
The pyruvate dehydrogenase complex catalyzes the overall conversion of pyruvate to acetyl-CoA and CO(2), and thereby links the glycolytic pathway to the tricarboxylic cycle.

Reactions catalysed:
3-Methyl-1-hydroxybutyl-ThPP + Lipoamide => S-(3-Methylbutanoyl)-dihydrolipoamide-E
3-Methyl-1-hydroxybutyl-ThPP + 2-Methyl-1-hydroxypropyl-ThPP  => Thiamine pyrophosphate
2-Methyl-1-hydroxypropyl-ThPP  => S-(2-Methylpropionyl)-dihydrolipoamide-E
Lipoamide + 2-Methyl-1-hydroxypropyl-ThPP  => S-(2-Methylbutanoyl)-dihydrolipoamide + Thiamine pyrophosphate
Lipoamide => S-(2-Methylpropionyl)-dihydrolipoamide-E